One subsystem of EMBL GEMs Lactobacillus nodensis DSM 19682 JCM 14932 NBRC 107160, a genome-scale metabolic model of Lactobacillus nodensis DSM 19682 JCM 14932 NBRC 107160: 16 reactions and 12 genes.
The model file names no subsystems; reactions are grouped by the subsystem or pathway that their identifiers have in BiGG, VMH, KEGG or MetaCyc, so a group may be only a fragment of its pathway.

1. Tetrahydrodipicolinate acetyltransferase, EC 2.3.1.-, 2.3.1.89
   Acetyl-CoA + H2O + 2,3,4,5-Tetrahydrodipicolinate → CoA + N Acetyl L 2 amino 6 oxopimelate  (cytosol)
   Genes: WP_025025256.1

2. Acetyl L L diaminopimelate aminotransferase
   L-Glutamate + N Acetyl L 2 amino 6 oxopimelate → 2-Oxoglutarate + N6 Acetyl LL 2 6 diaminopimelate  (cytosol)
   Genes: WP_025025252.1

3. N6 acetyl LL 2 6 diaminoheptanedioate amidohydrolase
   H2O + N6 Acetyl LL 2 6 diaminopimelate ⇌ LL-2,6-Diaminoheptanedioate + Acetate  (cytosol)
   Genes: WP_025025255.1

4. Dihydroxy acid dehydratase  2 3 dihydroxy 3 methylpentanoate
   (R)-2,3-Dihydroxy-3-methylpentanoate → H2O + R 2 Oxo 3 methylpentanoate  (cytosol)

5. Isoleucine dehydrogenase, EC 1.4.1.20, 1.4.1.9
   H2O + L-Isoleucine + NAD+ ⇌ H+ + NADH + Ammonium + R 2 Oxo 3 methylpentanoate  (cytosol)
   Genes: WP_025024170.1

6. 3 hydroxyisobutyrate dehydrogenase
   NAD+ + 3-Hydroxy-2-methylpropanoate → H+ + NADH + 2R 2 Methyl 3 oxopropanoate  (cytosol)

7. Imidazole glycerol 3 phosphate synthase, EC 2.4.2.-, 4.1.3.-, 4.3.2.
   L-Glutamine + 5-[(5-phospho-1-deoxyribulos-1-ylamino)methylideneamino]-1-(5-phosphoribosyl)imidazole-4-carboxamide → 5-Amino-1-(5-Phospho-D-ribosyl)imidazole-4-carboxamide + D-erythro-1-(Imidazol-4-yl)glycerol 3-phosphate + L-Glutamate + 2 H+  (cytosol)
   Genes: WP_025023164.1

8. Histidinol phosphate transaminase, EC 2.6.1.9
   L-Glutamate + 3-(Imidazol-4-yl)-2-oxopropyl phosphate → 2-Oxoglutarate + H+ + L-Histidinol phosphate  (cytosol)
   Genes: WP_025023167.1

9. Imidazolonepropionase, EC 3.5.2, 3.5.2.7
   H2O + 4-Imidazolone-5-propanoate → N-Formimidoyl-L-glutamate  (cytosol)
   Genes: WP_025023933.1

10. Methylmalonate semialdehyde dehydrogenase  acylating
   CoA + NAD+ + S Methylmalonate semialdehyde → CO2 + NADH + Propanoyl-CoA  (cytosol)
   Genes: WP_025024901.1

11. Phosphoribosyl AMP cyclohydrolase, EC 3.5.4.19
   H+ + H2O + 1-(5-Phosphoribosyl)-AMP → 1-(5-Phosphoribosyl)-5-[(5-phosphoribosylamino)methylideneamino]imidazole-4-carboxamide  (cytosol)
   Genes: WP_025023165.1

12. Tryptophanase  L cysteine, EC 4.4.1.1, 4.4.1.28, 4.4.1.8
   L-Cysteine + H2O → H+ + Hydrogen sulfide + Ammonium + Pyruvate  (cytosol)
   Genes: WP_025023572.1

13. L methionine R oxide reductase  trdrd
   Reduced thioredoxin + L methionine R oxide → H2O + L-Methionine + Oxidized thioredoxin  (cytosol)
   Genes: WP_025024482.1

14. L methionine R oxide  H2O2
   Hydrogen peroxide + L-Methionine → H2O + L methionine R oxide  (cytosol)
   Genes: WP_025024482.1

15. L methionine S oxide reductase  H2O2
   Hydrogen peroxide + L-Methionine → H2O + L Methionine S oxide  (cytosol)
   Genes: WP_025024481.1

16. L methionine S oxide reductase  trdrd, EC 1.8.4.13, 1.8.4.14
   Reduced thioredoxin + L Methionine S oxide → H2O + L-Methionine + Oxidized thioredoxin  (cytosol)
   Genes: WP_025024481.1

Subsystem: Amino acids and related molecules